XMP biosynthesis via de novo pathway in Desulfovibrio subterraneus

Class: Purine metabolism. Proteins placed by automatic annotation (unreviewed entries).

Sub-pathway: XMP from IMP
Step 1 of 1: IMP dehydrogenase (EC 1.1.1.205). Genes: guaB (DSM101010T_18740, A0A7J0BIN7)
  IMP + NAD(+) + H2O = XMP + NADH + H(+) [RHEA:11708]
